Valine, leucine, and isoleucine metabolism in Alteromonas lipolytica JW12
Subsystem of EMBL GEMs Alteromonas lipolytica JW12, a genome-scale metabolic model of Alteromonas lipolytica JW12. It holds 21 reactions and 25 genes.
The model file names no subsystems; reactions are grouped by the subsystem or pathway that their identifiers have in BiGG, VMH, KEGG or MetaCyc, so a group may be only a fragment of its pathway.

1. 3-hydroxyisobutyryl-CoA hydrolase (3HBCOAHL), EC 3.1.2.4
   H2O + (S)-3-Hydroxyisobutyryl-CoA -> CoA + H+ + 3-Hydroxy-2-methylpropanoate  (cytosol)

2. 3-hydroxyisobutyrate dehydrogenase (HIBDkt), EC 1.1.1.35
   NAD+ + 3-Hydroxy-2-methylpropanoate -> H+ + NADH + (S)-Methylmalonate semialdehyde  (cytosol)
   Genes: WP_070176018.1 or WP_070176023.1

3. Acetolactate synthase (ACLS), EC 2.2.1.6
   H+ + 2 Pyruvate -> (S)-2-Acetolactate + CO2  (cytosol)
   Genes: WP_070177653.1 and WP_070177654.1

4. Ketol-acid reductoisomerase (2,3-dihydroxy-3-methylbutanoate) (KARA1), EC 1.1.1.86
   (R)-2,3-Dihydroxy-3-methylbutanoate + NADP+ <-> (S)-2-Acetolactate + H+ + NADPH  (cytosol)
   Genes: WP_070177944.1

5. Acyl CoA dehydrogenase  isobutyryl CoA (ACOADH2), EC 1.3.99.2
   O2 + 2 Isobutyryl-CoA -> 2 H2O + 2 2-Methylprop-2-enoyl-CoA  (cytosol)
   Genes: WP_070175395.1 or WP_070177383.1 or WP_070177893.1

6. Dihydroxy-acid dehydratase (2,3-dihydroxy-3-methylbutanoate) (DHAD1), EC 4.2.1.9
   (R)-2,3-Dihydroxy-3-methylbutanoate -> 3-Methyl-2-oxobutanoate + H2O  (cytosol)
   Genes: WP_070175824.1 or WP_070177354.1

7. 2-isopropylmalate synthase (IPPS), EC 2.3.3.13
   3-Methyl-2-oxobutanoate + Acetyl-CoA + H2O -> 3-Carboxy-3-hydroxy-4-methylpentanoate + CoA + H+  (cytosol)
   Genes: WP_070178142.1

8. 2-isopropylmalate hydratase (IPPMIb), EC 4.2.1.33
   2-Isopropylmaleate + H2O <-> 3-Carboxy-3-hydroxy-4-methylpentanoate  (cytosol)
   Genes: WP_070177748.1 or (WP_070177709.1 and WP_070177710.1) or (WP_070177747.1 and WP_070177748.1) or (WP_070178144.1 and WP_070178145.1)

9. Valine dehydrogenase (VALDHr), EC 1.4.1.23, 1.4.1.9
   H2O + NAD+ + L-Valine <-> 3-Methyl-2-oxobutanoate + H+ + NADH + Ammonium  (cytosol)
   Genes: WP_070174749.1

10. Valine transaminase (VALTA), EC 2.6.1.6
   2-Oxoglutarate + L-Valine <-> 3-Methyl-2-oxobutanoate + L-Glutamate  (cytosol)
   Genes: WP_070175035.1 or WP_070177353.1

11. Isoleucine transaminase (ILETA), EC 2.6.1.42
   2-Oxoglutarate + L-Isoleucine <-> (S)-3-Methyl-2-oxopentanoate + L-Glutamate  (cytosol)
   Genes: WP_070177353.1

12. Leucine transaminase (LEUTA), EC 2.6.1.67
   2-Oxoglutarate + L-Leucine <-> 4-Methyl-2-oxopentanoate + L-Glutamate  (cytosol)
   Genes: WP_070175035.1

13. Leucine transaminase (irreversible) (LEUTAi), EC 2.6.1.67
   4-Methyl-2-oxopentanoate + L-Glutamate -> 2-Oxoglutarate + L-Leucine  (cytosol)
   Genes: WP_070175236.1 or WP_070177353.1

14. L leucine dehydrogenase (LLEUDr), EC 1.4.1.9
   H2O + L-Leucine + NAD+ <-> 4-Methyl-2-oxopentanoate + H+ + NADH + Ammonium  (cytosol)
   Genes: WP_070174749.1

15. 3-isopropylmalate dehydrogenase (IPMD), EC 1.1.1.85
   3-Carboxy-2-hydroxy-4-methylpentanoate + NAD+ -> 3-Carboxy-4-methyl-2-oxopentanoate + H+ + NADH  (cytosol)
   Genes: WP_070178143.1

16. 2-Oxo-4-methyl-3-carboxypentanoate decarboxylation (OMCDC), EC 1.1.1.85
   3-Carboxy-4-methyl-2-oxopentanoate + H+ -> 4-Methyl-2-oxopentanoate + CO2  (cytosol)
   Genes: WP_070178143.1 (can also be spontaneous)

17. 3-isopropylmalate dehydratase (IPPMIa), EC 4.2.1.33
   3-Carboxy-2-hydroxy-4-methylpentanoate <-> 2-Isopropylmaleate + H2O  (cytosol)
   Genes: WP_070177748.1 or (WP_070177709.1 and WP_070177710.1) or (WP_070177747.1 and WP_070177748.1) or (WP_070178144.1 and WP_070178145.1)

18. L-threonine deaminase (THRD_L), EC 4.3.1.19
   L-Threonine -> 2-Oxobutanoate + Ammonium  (cytosol)
   Genes: WP_070174633.1 or WP_070176292.1 or WP_070177355.1

19. 2-aceto-2-hydroxybutanoate synthase (ACHBS), EC 2.2.1.6
   2-Oxobutanoate + H+ + Pyruvate -> (S)-2-Aceto-2-hydroxybutanoate + CO2  (cytosol)
   Genes: WP_070177653.1 and WP_070177654.1

20. Ketol-acid reductoisomerase (2-Acetolactate) (KARA2), EC 1.1.1.86
   (S)-2-Aceto-2-hydroxybutanoate + H+ + NADPH <-> (R)-2,3-Dihydroxy-3-methylpentanoate + NADP+  (cytosol)
   Genes: WP_070177944.1

21. Dihydroxy-acid dehydratase (2,3-dihydroxy-3-methylpentanoate) (DHAD2), EC 4.2.1.9
   (R)-2,3-Dihydroxy-3-methylpentanoate -> (S)-3-Methyl-2-oxopentanoate + H2O  (cytosol)
   Genes: WP_070175824.1 or WP_070177354.1